# Carbon fixation in photosynthetic organisms - Parasaccharibacter sp. TMW 2.1888
KEGG pathway parz00710
Organism: Parasaccharibacter sp. TMW 2.1888 (Prokaryotes > Bacteria > Alphaproteobacteria > Parasaccharibacter)
The steps and any description are KEGG's general ones. This genome's genes are matched to them by orthology.
Class: Metabolism > Energy metabolism

Reductive pentose phosphate cycle (Calvin cycle) (module M00165, partly present)
Step 1: CO2 + D-Ribulose 1,5-bisphosphate => 3-Phospho-D-glycerate. Reaction R00024. No gene is listed for this step.
Step 2: 3-Phospho-D-glycerate => 3-Phospho-D-glyceroyl phosphate. ATP + 3-Phospho-D-glycerate <=> ADP + 3-Phospho-D-glyceroyl phosphate (R01512, EC 2.7.2.3). Catalysed by phosphoglycerate kinase: pgk (DTQ13_02780).
Step 3: 3-Phospho-D-glyceroyl phosphate => D-Glyceraldehyde 3-phosphate. D-Glyceraldehyde 3-phosphate + Orthophosphate + NAD+ <=> 3-Phospho-D-glyceroyl phosphate + NADH + H+ (R01061, EC 1.2.1.12). Catalysed by glyceraldehyde 3-phosphate dehydrogenase (phosphorylating): gap (DTQ13_02785).
Step 4: D-Glyceraldehyde 3-phosphate <=> Glycerone phosphate (R01015, EC 5.3.1.1). Catalysed by triosephosphate isomerase (TIM): tpiA (DTQ13_08290).
Step 5: D-Glyceraldehyde 3-phosphate + Glycerone phosphate => D-Fructose 1,6-bisphosphate. D-Fructose 1,6-bisphosphate <=> Glycerone phosphate + D-Glyceraldehyde 3-phosphate (R01068, EC 4.1.2.13). Catalysed by fructose-bisphosphate aldolase, class II: DTQ13_03450.
Step 6: D-Fructose 1,6-bisphosphate => D-Fructose 6-phosphate. D-Fructose 1,6-bisphosphate + H2O <=> D-Fructose 6-phosphate + Orthophosphate (R00762, EC 3.1.3.11). Catalysed by fructose-1,6-bisphosphatase II / sedoheptulose-1,7-bisphosphatase: glpX (DTQ13_05225).
Step 7: D-Fructose 6-phosphate + D-Glyceraldehyde 3-phosphate <=> D-Erythrose 4-phosphate + D-Xylulose 5-phosphate (R01067, EC 2.2.1.1). Catalysed by transketolase: tkt (DTQ13_06890).
Step 8: D-Erythrose 4-phosphate + Glycerone phosphate => Sedoheptulose 1,7-bisphosphate. Sedoheptulose 1,7-bisphosphate <=> Glycerone phosphate + D-Erythrose 4-phosphate (R01829, EC 4.1.2.13). Catalysed by fructose-bisphosphate aldolase, class II: DTQ13_03450.
Step 9: From the product of step 7: D-Erythrose 4-phosphate + D-Fructose 6-phosphate => Sedoheptulose 7-phosphate + D-Glyceraldehyde 3-phosphate. Sedoheptulose 7-phosphate + D-Glyceraldehyde 3-phosphate <=> D-Erythrose 4-phosphate + D-Fructose 6-phosphate (R08575, EC 2.2.1.2). Catalysed by transaldolase / glucose-6-phosphate isomerase: DTQ13_06895.
Step 10: From the product of step 8: Sedoheptulose 1,7-bisphosphate => Sedoheptulose 7-phosphate. Sedoheptulose 1,7-bisphosphate + H2O <=> Sedoheptulose 7-phosphate + Orthophosphate (R01845, EC 3.1.3.11, 3.1.3.37). Catalysed by fructose-1,6-bisphosphatase II / sedoheptulose-1,7-bisphosphatase: glpX.
Step 11: Sedoheptulose 7-phosphate + D-Glyceraldehyde 3-phosphate <=> D-Ribose 5-phosphate + D-Xylulose 5-phosphate (R01641, EC 2.2.1.1). Catalysed by transketolase: tkt.
Step 12: D-Ribose 5-phosphate <=> D-Ribulose 5-phosphate (R01056, EC 5.3.1.6). Catalysed by ribose 5-phosphate isomerase A: DTQ13_06915.
Step 13: From the product of step 11: D-Xylulose 5-phosphate => D-Ribulose 5-phosphate. D-Ribulose 5-phosphate <=> D-Xylulose 5-phosphate (R01529, EC 5.1.3.1). Catalysed by ribulose-phosphate 3-epimerase: rpe (DTQ13_04825).
Step 14: D-Ribulose 5-phosphate => D-Ribulose 1,5-bisphosphate. Reaction R01523. No gene is listed for this step.

Further reactions
  Phosphoenolpyruvate => Oxaloacetate. Orthophosphate + Oxaloacetate <=> H2O + Phosphoenolpyruvate + CO2 (R00345, EC 4.1.1.31). Catalysed by phosphoenolpyruvate carboxylase: DTQ13_00795.
